A KEGG organism pathway
Organism: Thioalkalivibrio sulfidiphilus (Prokaryotes > Bacteria > other Gammaproteobacteria > Thioalkalivibrio)
Derived from the reference map by orthology, which does not show that the pathway is active here.

[Reactions]
  Cyclohexane-1-carboxylate => trans-4-Hydroxycyclohexanecarboxylate. Cyclohexane-1-carboxylate + 2 Reduced ferredoxin + Oxygen + 2 H+ <=> trans-4-Hydroxycyclohexanecarboxylate + 2 Oxidized ferredoxin + H2O (R13327, EC 1.14.15.40). Catalysed by ferredoxin, 2Fe-2S: Tgr7_2054.
  2-Hydroxymuconate <=> gamma-Oxalocrotonate (R03966, EC 5.3.2.6). Catalysed by 4-oxalocrotonate tautomerase: Tgr7_0011.
  2-Carboxy-2,5-dihydro-5-oxofuran-2-acetate <=> 2-Oxo-2,3-dihydrofuran-5-acetate. 2-Carboxy-2,5-dihydro-5-oxofuran-2-acetate <=> 2-Oxo-2,3-dihydrofuran-5-acetate + CO2 (R03470, EC 4.1.1.44). Catalysed by 4-carboxymuconolactone decarboxylase: Tgr7_1473.
  Acetoacetyl-CoA => Acetyl-CoA. 2 Acetyl-CoA <=> CoA + Acetoacetyl-CoA (R00238, EC 2.3.1.9). Catalysed by acetyl-CoA C-acetyltransferase: Tgr7_1514.

The pathway described above: Benzoate degradation - Thioalkalivibrio sulfidiphilus
KEGG pathway tgr00362
Class: Metabolism > Xenobiotics biodegradation and metabolism
